Organism: Aspergillus vadensis CBS 113365. Proteins placed by automatic annotation (unreviewed entries).

Sub-pathway: D-glucuronate from myo-inositol
Step 1 of 1: inositol oxygenase (EC 1.13.99.1). Genes: BO88DRAFT_376518 (A0A319BIY9)
  myo-inositol + O2 = D-glucuronate + H2O + H(+) [RHEA:23696]

Pathway: myo-inositol degradation into D-glucuronate (polyol metabolism) in Aspergillus vadensis CBS 113365.
